Prephenate biosynthesis in Fulvimonas soli

Class: Metabolic intermediate biosynthesis. Proteins placed by automatic annotation (unreviewed entries).

Sub-pathway: prephenate from chorismate
Step 1 of 1: chorismate mutase (EC 5.4.99.5); prephenate dehydratase (EC 4.2.1.51). Genes: C7456_104227 (A0A316IAV6)
  chorismate = prephenate [RHEA:13897]
  prephenate + H(+) = 3-phenylpyruvate + CO2 + H2O [RHEA:21648]
